MapMan bin: Cell wall organisation > callose > callose synthase
Species: Saccharum spontaneum
Database: MapMan bin assignment (PLAZA 5.0)
Identifier: 21.7.1
Parent bin: Cell wall organisation > callose

Genes assigned to this bin (35):
Sspon.02G0017780-1A, Sspon.03G0009250-2B, Sspon.03G0031120-1B, Sspon.01G0001710-3D, Sspon.01G0001130-3D, Sspon.03G0009250-1A, Sspon.04G0000170-1P, Sspon.03G0031120-3D, Sspon.01G0034410-1B, Sspon.03G0013760-1A, Sspon.03G0031120-2C, Sspon.08G0000540-3C, Sspon.01G0016140-1A, Sspon.08G0027620-2D, Sspon.08G0027620-1C, Sspon.01G0016140-2B, Sspon.04G0023170-1B, Sspon.04G0035000-1D, Sspon.03G0033580-1B, Sspon.04G0036810-1D, Sspon.01G0001710-1P, Sspon.01G0016150-1A, Sspon.02G0022890-2C, Sspon.01G0001710-2C, Sspon.04G0027110-1B,
Sspon.01G0001130-1A, Sspon.01G0001710-1A, Sspon.02G0022890-1A, Sspon.03G0013790-2C, Sspon.01G0016140-1P, Sspon.04G0023170-2D, Sspon.03G0013790-1A, Sspon.04G0014310-1A, Sspon.03G0009250-3D, Sspon.01G0034310-1B
